EMBL GEMs Granulibacter bethesdensis CGDNIH1: Purine and Pyrimidine Biosynthesis
Organism: Granulibacter bethesdensis CGDNIH1
22 reactions and 22 genes.
The model file names no subsystems; reactions are grouped by the subsystem or pathway that their identifiers have in BiGG, VMH, KEGG or MetaCyc, so a group may be only a fragment of its pathway.

1. Adenylosuccinate synthase (ADSS), EC 6.3.4.4
   L-Aspartate + GTP + IMP -> N6-(1,2-Dicarboxyethyl)-AMP + GDP + 2 H+ + Phosphate  (cytosol)
   Genes: WP_011631554.1

2. Adenylsuccinate lyase (ADSL1r), EC 4.3.2.2
   N6-(1,2-Dicarboxyethyl)-AMP <-> AMP + Fumarate  (cytosol)
   Genes: purB [WP_025287060_1]

3. Adenylosuccinate lyase (ADSL2r), EC 4.3.2.2
   (S)-2-[5-Amino-1-(5-phospho-D-ribosyl)imidazole-4-carboxamido]succinate <-> 5-Amino-1-(5-Phospho-D-ribosyl)imidazole-4-carboxamide + Fumarate  (cytosol)
   Genes: purB [WP_025287060_1]

4. Phosphoribosylaminoimidazolecarboxamide formyltransferase (AICART), EC 2.1.2.3
   10-Formyltetrahydrofolate + 5-Amino-1-(5-Phospho-D-ribosyl)imidazole-4-carboxamide <-> 5-Formamido-1-(5-phospho-D-ribosyl)imidazole-4-carboxamide + 5,6,7,8-Tetrahydrofolate  (cytosol)
   Genes: WP_043454166.1

5. IMP cyclohydrolase (IMPC), EC 3.5.4.10
   H2O + IMP <-> 5-Formamido-1-(5-phospho-D-ribosyl)imidazole-4-carboxamide  (cytosol)
   Genes: WP_043454166.1

6. Phosphoribosylglycinamide formyltransferase (GARFT), EC 2.1.2.2
   10-Formyltetrahydrofolate + N1-(5-Phospho-D-ribosyl)glycinamide <-> N2-Formyl-N1-(5-phospho-D-ribosyl)glycinamide + H+ + 5,6,7,8-Tetrahydrofolate  (cytosol)
   Genes: WP_011632738.1

7. Phosphoribosylformylglycinamidine synthase (PRFGS), EC 6.3.5.3
   ATP + N2-Formyl-N1-(5-phospho-D-ribosyl)glycinamide + L-Glutamine + H2O -> ADP + 2-(Formamido)-N1-(5-phospho-D-ribosyl)acetamidine + L-Glutamate + H+ + Phosphate  (cytosol)
   Genes: WP_011632372.1 or purQ [WP_025318723_1]

8. Phosphoribosylaminoimidazole synthase (PRAIS), EC 6.3.3.1
   ATP + 2-(Formamido)-N1-(5-phospho-D-ribosyl)acetamidine -> ADP + 5-amino-1-(5-phospho-D-ribosyl)imidazole + 2 H+ + Phosphate  (cytosol)
   Genes: WP_011632737.1

9. Phosphoribosylaminoimidazole carboxylase (AIRC2), EC 6.3.4.18
   5-amino-1-(5-phospho-D-ribosyl)imidazole + ATP + Bicarbonate -> 5-phosphoribosyl-5-carboxyaminoimidazole + ADP + H+ + Phosphate  (cytosol)
   Genes: WP_011632072.1

10. Phosphoribosylaminoimidazole carboxylase (mutase rxn) (AIRC3), EC 5.4.99.18
   5-amino-1-(5-phospho-D-ribosyl)imidazole-4-carboxylate <-> 5-phosphoribosyl-5-carboxyaminoimidazole  (cytosol)
   Genes: WP_011632071.1

11. Aspartate carbamoyltransferase (ASPCT), EC 2.1.3.2
   L-Aspartate + Carbamoyl phosphate -> N-Carbamoyl-L-aspartate + H+ + Phosphate  (cytosol)
   Genes: WP_011631516.1

12. Dihydroorotase (DHORTS), EC 3.5.2.3
   (S)-Dihydroorotate + H2O <-> N-Carbamoyl-L-aspartate + H+  (cytosol)
   Genes: WP_011631514.1 or WP_011632991.1

13. CTP synthase (glutamine) (CTPS2), EC 6.3.4.2
   ATP + L-Glutamine + H2O + UTP -> ADP + CTP + L-Glutamate + 2 H+ + Phosphate  (cytosol)
   Genes: WP_011631535.1

14. Dihydoorotic acid dehydrogenase (quinone8) (DHORD2)
   (S)-Dihydroorotate + Ubiquinone-8 -> Orotate + Ubiquinol-8  (cytosol)

15. Orotate phosphoribosyltransferase (ORPT), EC 2.4.2.10
   Orotidine 5'-phosphate + Diphosphate <-> Orotate + 5-Phospho-alpha-D-ribose 1-diphosphate  (cytosol)
   Genes: GbCGDNIH7_RS04600 [WP_011631600_1]

16. Glutamine phosphoribosyldiphosphate amidotransferase (GLUPRT), EC 2.4.2.14
   L-Glutamine + H2O + 5-Phospho-alpha-D-ribose 1-diphosphate -> L-Glutamate + Diphosphate + 5-Phospho-beta-D-ribosylamine  (cytosol)
   Genes: WP_011632933.1 or purF [WP_025318205_1]

17. Phosphoribosylglycinamide synthase (PRAGSr), EC 6.3.4.13
   ATP + Glycine + 5-Phospho-beta-D-ribosylamine <-> ADP + N1-(5-Phospho-D-ribosyl)glycinamide + H+ + Phosphate  (cytosol)
   Genes: WP_011632737.1 or WP_011632997.1

18. IMP dehydrogenase (IMPD), EC 1.1.1.205
   H2O + IMP + Nicotinamide adenine dinucleotide -> H+ + Nicotinamide adenine dinucleotide - reduced + Xanthosine 5'-phosphate  (cytosol)
   Genes: WP_011631854.1 or WP_011632059.1

19. GMP synthase (GMPS), EC 6.3.5.2
   ATP + Ammonium + Xanthosine 5'-phosphate -> AMP + GMP + 2 H+ + Diphosphate  (cytosol)
   Genes: WP_011631857.1

20. GMP synthase (GMPS2), EC 6.3.5.2
   ATP + L-Glutamine + H2O + Xanthosine 5'-phosphate -> AMP + L-Glutamate + GMP + 2 H+ + Diphosphate  (cytosol)
   Genes: WP_011631857.1

21. Orotidine-5'-phosphate decarboxylase (OMPDC), EC 4.1.1.23
   H+ + Orotidine 5'-phosphate -> CO2 + UMP  (cytosol)
   Genes: WP_011632718.1

22. Phosphoribosylaminoimidazolesuccinocarboxamide synthase (PRASCSi), EC 6.3.2.6
   5-amino-1-(5-phospho-D-ribosyl)imidazole-4-carboxylate + L-Aspartate + ATP -> (S)-2-[5-Amino-1-(5-phospho-D-ribosyl)imidazole-4-carboxamido]succinate + ADP + H+ + Phosphate  (cytosol)
   Genes: purC [WP_025287067_1]

Genes: purB, WP_011631554.1, WP_043454166.1, WP_011632072.1, WP_011632071.1, WP_011631516.1, WP_011631535.1, WP_011631514.1, WP_011632991.1, WP_011632738.1, WP_011632933.1, purF, WP_011631857.1, WP_011631854.1, WP_011632059.1, WP_011632718.1, GbCGDNIH7_RS04600, WP_011632737.1, WP_011632997.1, purC, WP_011632372.1, purQ